Parabacteroides distasonis FDAARGOS_615

Carbohydrate-active enzymes of this genome, by CAZy family (locus or protein name [GenBank protein]).
Taxonomy ID: 823
Lineage: cellular organisms; Bacteria; Pseudomonadati; FCB group; Bacteroidota/Chlorobiota group; Bacteroidota; Bacteroidia; Bacteroidales; Tannerellaceae; Parabacteroides
Glycoside Hydrolases (GH) in 110 proteins; GlycosylTransferases (GT) in 97 proteins; Polysaccharide Lyases (PL) in 1 proteins; Carbohydrate Esterases (CE) in 7 proteins; Carbohydrate-Binding Modules (CBM) in 15 proteins

GH2 (8): FOB23_04785 [QIX64473.1]; FOB23_17450 [QIX66780.1]; FOB23_13900 [QIX66118.1]; FOB23_08035 [QIX65077.1]; FOB23_09490 [QIX65339.1]; FOB23_01665 [QIX63893.1]; FOB23_00165 [QIX63623.1]; FOB23_19775 [QIX67210.1]
GH3 (8): FOB23_18565 [QIX66981.1]; FOB23_08040 [QIX65078.1]; FOB23_04535 [QIX64432.1]; FOB23_00695 (BglX) [QIX63718.1]; FOB23_07790 (BglX) [QIX65032.1]; FOB23_15595 [QIX66430.1]; FOB23_04020 [QIX64335.1]; FOB23_07795 (BglX) [QIX65033.1]
GH13 (7): FOB23_10415 [QIX65512.1]; FOB23_16275 (PulA) [QIX66559.1]; FOB23_11510 [QIX65703.1]; FOB23_17160 [QIX66724.1]; FOB23_17155 [QIX66723.1]; FOB23_06150 [QIX64732.1]; FOB23_06165 [QIX64735.1]
GH15 (1): FOB23_12005 [QIX65787.1]
GH16 (1): FOB23_07755 [QIX65026.1]
GH20 (6): FOB23_07190 [QIX64921.1]; FOB23_05050 [QIX64526.1]; FOB23_16250 [QIX66554.1]; FOB23_12915 [QIX65936.1]; FOB23_18980 [QIX67058.1]; FOB23_19795 [QIX67213.1]
GH23 (2): FOB23_17640 [QIX66809.1]; FOB23_16805 [QIX66656.1]
GH23+CBM50+CBM50 (1): FOB23_05165 [QIX64548.1]
GH24 (2): FOB23_12195 [QIX65819.1]; FOB23_20645 [QIX67373.1]
GH26 (1): FOB23_12970 [QIX65947.1]
GH27+CBM35 (1): FOB23_20875 [QIX67417.1]
GH29 (1): FOB23_06130 [QIX64728.1]
GH30 (3): FOB23_11575 [QIX65716.1]; FOB23_04790 [QIX64474.1]; FOB23_14640 [QIX66255.1]
GH31 (3): FOB23_07835 [QIX65040.1]; FOB23_10420 [QIX65513.1]; FOB23_08030 [QIX65076.1]
GH32 (1): FOB23_09450 [QIX65331.1]
GH35 (1): FOB23_20340 [QIX67316.1]
GH36 (2): FOB23_00325 [QIX63650.1]; FOB23_13105 [QIX65973.1]
GH38 (1): FOB23_13970 [QIX66132.1]
GH43 (5): FOB23_14830 [QIX66293.1]; FOB23_07800 [QIX65034.1]; FOB23_04360 [QIX64401.1]; FOB23_19315 [QIX67122.1]; FOB23_07780 [QIX65030.1]
GH43+CBM91 (1): FOB23_03450 [QIX64229.1]
GH51 (3): FOB23_18990 [QIX67060.1]; FOB23_20885 [QIX67419.1]; FOB23_01490 [QIX63860.1]
GH57 (1): FOB23_13800 [QIX66100.1]
GH63 (1): FOB23_08380 [QIX65138.1]
GH73 (3): FOB23_20300 [QIX67308.1]; FOB23_19080 [QIX67078.1]; FOB23_02870 [QIX64121.1]
GH73+CBM50 (1): FOB23_02420 [QIX64041.1]
GH76 (1): FOB23_15280 [QIX66371.1]
GH78 (6): FOB23_07980 [QIX65068.1]; FOB23_19215 [QIX67104.1]; FOB23_15420 [QIX66398.1]; FOB23_08195 [QIX65104.1]; FOB23_19210 [QIX67103.1]; FOB23_04455 [QIX67530.1]
GH84 (1): FOB23_18275 [QIX66927.1]
GH92 (12): FOB23_08200 [QIX65105.1]; FOB23_06090 [QIX64725.1]; FOB23_15520 [QIX67613.1]; FOB23_03480 [QIX64235.1]; FOB23_08170 [QIX65099.1]; FOB23_16255 [QIX66555.1]; FOB23_15570 [QIX66425.1]; FOB23_14810 [QIX66289.1]; FOB23_08390 [QIX65140.1]; FOB23_15580 [QIX66427.1]; FOB23_15575 [QIX66426.1]; FOB23_09520 [QIX65345.1]
GH95 (1): FOB23_04505 [QIX67531.1]
GH97 (2): FOB23_06900 [QIX64866.1]; FOB23_21130 [QIX67464.1]
GH109 (1): FOB23_18340 [QIX66940.1]
GH110 (1): FOB23_06655 [QIX64824.1]
GH123 (2): FOB23_04530 [QIX64431.1]; FOB23_15220 [QIX66360.1]
GH125 (1): FOB23_14600 [QIX66252.1]
GH127 (1): FOB23_09120 [QIX65272.1]
GH130 (2): FOB23_16095 [QIX66525.1]; FOB23_12965 [QIX65946.1]
GH133 (1): FOB23_13790 [QIX66098.1]
GH140 (1): FOB23_04725 [QIX64462.1]
GH144 (2): FOB23_07775 [QIX65029.1]; FOB23_07785 [QIX65031.1]
GH171 (1): FOB23_11235 [QIX65654.1]
GH172 (1): FOB23_04720 [QIX64461.1]
GH177 (1): FOB23_11875 [QIX65768.1]
GHnc (1): FOB23_04730 [QIX64463.1]
GT1 (2): FOB23_11475 [QIX65697.1]; FOB23_08515 [QIX65162.1]
GT2 (43): FOB23_07115 [QIX64907.1]; FOB23_12895 [QIX65932.1]; FOB23_12850 [QIX65927.1]; FOB23_15800 (fragment) [QIX66471.1]; FOB23_19090 [QIX67080.1]; FOB23_17010 [QIX66694.1]; FOB23_06365 [QIX64771.1]; FOB23_06385 [QIX64775.1]; FOB23_00400 [QIX63664.1]; FOB23_20975 [QIX67436.1]; FOB23_20770 [QIX67396.1]; FOB23_15820 [QIX66473.1]; FOB23_12830 [QIX65923.1]; FOB23_16960 [QIX66684.1]; FOB23_19130 [QIX67088.1]; FOB23_15410 [QIX66396.1]; FOB23_07130 (fragment) [QIX64909.1]; FOB23_19020 [QIX67066.1]; FOB23_13620 [QIX66068.1]; FOB23_10950 [QIX65609.1]; FOB23_06400 [QIX64778.1]; FOB23_19095 [QIX67081.1]; FOB23_08305 [QIX67561.1]; FOB23_19035 [QIX67069.1]; FOB23_06390 (fragment) [QIX64776.1]; FOB23_15810 [QIX67614.1]; FOB23_13360 [QIX66023.1]; FOB23_20050 [QIX67261.1]; FOB23_11810 [QIX65757.1]; FOB23_19360 [QIX67130.1]; FOB23_07650 (fragment) [QIX67552.1]; FOB23_19340 [QIX67127.1]; FOB23_19985 (fragment) [QIX67250.1]; FOB23_06530 [QIX64799.1]; FOB23_06405 [QIX64779.1]; FOB23_19830 [QIX67219.1]; FOB23_12560 [QIX65878.1]; FOB23_19100 [QIX67082.1]; FOB23_00965 [QIX63763.1]; FOB23_15805 [QIX66472.1]; FOB23_19990 [QIX67251.1]; FOB23_19675 [QIX67191.1]; FOB23_07670 [QIX65010.1]
GT3 (1): FOB23_01915 [QIX63942.1]
GT4 (24): FOB23_10835 [QIX65588.1]; FOB23_07125 (fragment) [QIX67548.1]; FOB23_19715 [QIX67199.1]; FOB23_14295 [QIX66195.1]; FOB23_19980 [QIX67249.1]; FOB23_12845 [QIX65926.1]; FOB23_06375 [QIX64773.1]; FOB23_20950 [QIX67431.1]; FOB23_16975 [QIX66687.1]; FOB23_16980 [QIX66688.1]; FOB23_15795 [QIX66470.1]; FOB23_06545 [QIX64802.1]; FOB23_19730 [QIX67642.1]; FOB23_13795 [QIX66099.1]; FOB23_12795 [QIX65916.1]; FOB23_11825 [QIX65760.1]; FOB23_06395 [QIX64777.1]; FOB23_06550 [QIX64803.1]; FOB23_14290 [QIX66194.1]; FOB23_12865 [QIX67599.1]; FOB23_06325 [QIX64763.1]; FOB23_19350 [QIX67129.1]; FOB23_07110 [QIX64906.1]; FOB23_19025 [QIX67067.1]
GT5 (1): FOB23_13810 (fragment) [QIX66102.1]
GT8 (1): FOB23_20005 [QIX67254.1]
GT9 (1): FOB23_06565 [QIX64806.1]
GT11 (1): FOB23_10840 [QIX65589.1]
GT19 (1): FOB23_05565 (LpxB) [QIX64622.1]
GT26 (1): FOB23_12800 [QIX65917.1]
GT28 (1): FOB23_04885 (MurG) [QIX64493.1]
GT30 (1): FOB23_03800 [QIX64294.1]
GT32 (1): FOB23_07090 [QIX64902.1]
GT35 (2): FOB23_10190 [QIX65469.1]; FOB23_01920 [QIX63943.1]
GT51 (4): FOB23_17785 [QIX66836.1]; FOB23_21165 (MtgA) [QIX67471.1]; FOB23_00850 [QIX63743.1]; FOB23_17165 (PbpC) [QIX67622.1]
GT111 (1): FOB23_14275 [QIX66191.1]
GT119 (2): FOB23_01205 [QIX63807.1]; FOB23_04890 [QIX64494.1]
GT121 (1): FOB23_09825 [QIX65403.1]
GT122 (2): FOB23_16970 [QIX66686.1]; FOB23_19355 [QIX67640.1]
GT128 (1): FOB23_19995 [QIX67252.1]
GTnc (5): FOB23_19945 [QIX67242.1]; FOB23_02005 [QIX63958.1]; FOB23_19940 [QIX67241.1]; FOB23_20040 [QIX67259.1]; FOB23_19105 [QIX67083.1]
PLnc (1): FOB23_04430 [QIX67528.1]
CE4 (1): FOB23_07870 [QIX65047.1]
CE9 (3): FOB23_13935 (NagA) [QIX66125.1]; FOB23_08235 (NagA) [QIX65111.1]; FOB23_13930 (NagA) [QIX66124.1]
CE11 (1): FOB23_02445 [QIX64046.1]
CE20 (2): FOB23_12950 [QIX65943.1]; FOB23_07195 [QIX64922.1]
CBM20+CBMnc+GH77 (1): FOB23_12700 [QIX65900.1]
CBM32+GH2 (1): FOB23_07530 [QIX64986.1]
CBM48+GH13 (1): FOB23_14985 [QIX66321.1]
CBM50+CBM50 (1): FOB23_05935 [QIX64694.1]
CBM50+CBM50+CBM50 (1): FOB23_16795 [QIX66654.1]
CBM51 (1): FOB23_04710 [QIX64459.1]
CBM62 (1): FOB23_08080 [QIX65085.1]
CBM67+GH78 (2): FOB23_00740 [QIX63722.1]; FOB23_19205 [QIX67102.1]
CBM93+GH33 (1): FOB23_07185 [QIX64920.1]